D-ribose degradation in Cryptococcus deneoformans JEC21

Class: Carbohydrate metabolism. Proteins placed by automatic annotation (unreviewed entries).

Sub-pathway: D-ribose 5-phosphate from beta-D-ribopyranose
Step 2 of 2: ribokinase (EC 2.7.1.15). Genes: CNE02480 (Q5KGS8)
  D-ribose + ATP = D-ribose 5-phosphate + ADP + H(+) [RHEA:13697]
